vernolate biosynthesis I

Organism: Rosa chinensis
Source: RchinensisCyc enzyme list, placed on PMN pathways by enzyme name (computationally predicted pathway/genome database)

Identifier: PWY-6014
Synonyms: vernolic acid biosynthesis I
Pathway class: Vernolate Biosynthesis
Linked pathways: a [glycerolipid]-linoleate -> linoleate biosynthesis I (plants)
Evidence in the reference record: computational

Summary (from the reference record of this pathway):
Vernolic acid is an unusual fatty acid containing an epoxy bond. It was found in high concentration in seed oils of the Vernonia sp, Crepis palaestina as well as Euphorbia lagascae (from 60 up to 75%). Epoxy fatty acids are widely used as plastisizers. Divergent classes of enzymes have been reported to catalyze the synthesis of vernolic acid from linoleic acid. In developing seeds of Euphorbia lagascae, the epoxidation reaction can be catalyzed by a cytochrome P450 which acts on linoleic acid bound to phosphatidylcholine [PMID 8489257] as well as on free linoleic acids [PMID 8267615]. A peroxygenase was also reported in this plant to epoxidize free linoleic acid to vernolic acid [PMID 8267615]. In contrast, in Crepis palaestina, a fatty acid desaturase-like enzyme is involved [PMID 9572738].

Reaction steps:
1. a [glycerolipid]-linoleate + 2 ferrocytochrome b5 + dioxygen + 2 H+ => a [glycerolipid]-vernolate + 2 ferricytochrome b5 + H2O (EC 1.14.18; RXN-9703)
   enzyme: linoleate 12-epoxygenase, encoded by RcHm_v2.0_Chr1g0377691, RcHm_v2.0_Chr1g0377721, RcHm_v2.0_Chr7g0221601, RcHm_v2.0_Chr5g0035991, RcHm_v2.0_Chr2g0133181, RcHm_v2.0_Chr1g0333181

Genes (6): RcHm_v2.0_Chr1g0377691, RcHm_v2.0_Chr1g0377721, RcHm_v2.0_Chr7g0221601, RcHm_v2.0_Chr5g0035991, RcHm_v2.0_Chr2g0133181, RcHm_v2.0_Chr1g0333181
